# Propanoate metabolism - Roseinatronobacter sp. S2
KEGG pathway pbae00640
Organism: Roseinatronobacter sp. S2 (Prokaryotes > Bacteria > Alphaproteobacteria > Roseinatronobacter)
The steps and any description are KEGG's general ones. This genome's genes are matched to them by orthology.
Class: Metabolism > Carbohydrate metabolism

## Propanoyl-CoA metabolism, propanoyl-CoA => succinyl-CoA (module M00741, complete in this genome)
1) Propanoyl-CoA => (S)-Methylmalonyl-CoA. ATP + Propanoyl-CoA + HCO3- <=> ADP + Orthophosphate + (S)-Methylmalonyl-CoA (R01859, EC 6.4.1.3). Catalysed by propionyl-CoA carboxylase alpha subunit: P8S53_10040; propionyl-CoA carboxylase beta subunit: P8S53_10015.
2) (S)-Methylmalonyl-CoA <=> (R)-Methylmalonyl-CoA. (R)-Methylmalonyl-CoA <=> (S)-Methylmalonyl-CoA (R02765, EC 5.1.99.1). Catalysed by methylmalonyl-CoA/ethylmalonyl-CoA epimerase: mce (P8S53_15625).
3) (R)-Methylmalonyl-CoA <=> Succinyl-CoA (R00833, EC 5.4.99.2). Catalysed by methylmalonyl-CoA mutase: scpA (P8S53_10055).

## Further reactions
  Propenoyl-CoA <=> 3-Hydroxypropionyl-CoA. 3-Hydroxypropionyl-CoA <=> Propenoyl-CoA + H2O (R03045, EC 4.2.1.17). Catalysed by 3-hydroxyacyl-CoA dehydrogenase / enoyl-CoA hydratase / 3-hydroxybutyryl-CoA epimerase: P8S53_07460, P8S53_18385.
  3-Oxopropanoate => Acetyl-CoA. 3-Oxopropanoate + CoA + NAD+ <=> Acetyl-CoA + CO2 + NADH + H+ (R00705, EC 1.2.1.18, 1.2.1.27). Catalysed by malonate-semialdehyde dehydrogenase (acetylating) / methylmalonate-semialdehyde dehydrogenase: P8S53_11270.
  3-Oxopropanoate => Acetyl-CoA. 3-Oxopropanoate + CoA + NADP+ <=> Acetyl-CoA + CO2 + NADPH + H+ (R00706, EC 1.2.1.18). Catalysed by malonate-semialdehyde dehydrogenase (acetylating) / methylmalonate-semialdehyde dehydrogenase: P8S53_11270.
  (Z)-But-2-ene-1,2,3-tricarboxylate <=> (2S,3R)-3-Hydroxybutane-1,2,3-tricarboxylate. (2S,3R)-3-Hydroxybutane-1,2,3-tricarboxylate <=> (Z)-But-2-ene-1,2,3-tricarboxylate + H2O (R04425, EC 4.2.1.99). Catalysed by aconitate hydratase A / 2-methylisocitrate dehydratase: acnA (P8S53_08010).
  Propanoyl-CoA <=> Propionyladenylate. Propionyladenylate + CoA <=> AMP + Propanoyl-CoA (R00926, EC 6.2.1.1, 6.2.1.17). Catalysed by acetyl-CoA synthetase: acs (P8S53_07270); propionyl-CoA synthetase: P8S53_07345.
  Propionyladenylate <=> Propanoate. ATP + Propanoate <=> Diphosphate + Propionyladenylate (R01354, EC 6.2.1.1, 6.2.1.17). Catalysed by acetyl-CoA synthetase: acs; propionyl-CoA synthetase: P8S53_07345.
  Enzyme N6-(dihydrolipoyl)lysine => Enzyme N6-(lipoyl)lysine. Enzyme N6-(dihydrolipoyl)lysine + NAD+ <=> Enzyme N6-(lipoyl)lysine + NADH + H+ (R07618, EC 1.8.1.4). Catalysed by dihydrolipoyl dehydrogenase: lpdA (P8S53_07675), lpdA (P8S53_09095), lpdA (P8S53_18220).
  Propanoate <=> Propanoyl phosphate. ATP + Propanoate <=> ADP + Propanoyl phosphate (R01353, EC 2.7.2.1). Catalysed by acetate kinase: P8S53_10065.
  Propenoyl-CoA => Propanoyl-CoA. Propanoyl-CoA + NADP+ <=> Propenoyl-CoA + NADPH + H+ (R00919, EC 1.3.1.-). Catalysed by acrylyl-CoA reductase (NADPH): acuI (P8S53_06310).
  3-Oxopropanoate <=> beta-Alanine. L-Alanine + 3-Oxopropanoate <=> Pyruvate + beta-Alanine (R00907, EC 2.6.1.18). Catalysed by beta-alanine--pyruvate transaminase: P8S53_06765.
  Acetyl-CoA => Malonyl-CoA. ATP + Acetyl-CoA + HCO3- <=> ADP + Orthophosphate + Malonyl-CoA (R00742, EC 6.4.1.2). Catalysed by acetyl-CoA carboxylase, biotin carboxylase subunit: accC (P8S53_14895); acetyl-CoA carboxylase carboxyl transferase subunit alpha: P8S53_13175; acetyl-CoA carboxylase carboxyl transferase subunit beta: accD (P8S53_13110); acetyl-CoA carboxylase biotin carboxyl carrier protein: accB (P8S53_14890).
  (S)-Methylmalonate semialdehyde => Propanoyl-CoA. (S)-Methylmalonate semialdehyde + CoA + NAD+ <=> Propanoyl-CoA + CO2 + NADH + H+ (R00935, EC 1.2.1.27). Catalysed by malonate-semialdehyde dehydrogenase (acetylating) / methylmalonate-semialdehyde dehydrogenase: P8S53_11270.
  Succinate <=> Succinyl-CoA. ATP + Succinate + CoA <=> ADP + Orthophosphate + Succinyl-CoA (R00405, EC 6.2.1.5). Catalysed by succinyl-CoA synthetase alpha subunit: sucD (P8S53_09065); succinyl-CoA synthetase beta subunit: sucC (P8S53_09055).

## Modules complete in this genome
  Propanoyl-CoA metabolism, propanoyl-CoA => succinyl-CoA (M00741)
